Organism: Cenchrus purpureus
Source: MapMan bin assignment (PLAZA 5.0)

Genes assigned to this bin (9):
GWHGAORA021855, GWHGAORA026819, GWHGAORA028252, GWHGAORA052893, GWHGAORA054065, GWHGAORA054115, GWHGAORA055158, GWHGAORA062625, GWHGAORA064900

MapMan bin: Amino acid metabolism > degradation > branched-chain amino acid > branched-chain aminotransferase (BCAT)
Identifier: 4.2.7.1
Parent bin: Amino acid metabolism > degradation > branched-chain amino acid
